# D-Amino acid metabolism - Pseudorhizobium flavum
KEGG pathway rfv00470
Organism: Pseudorhizobium flavum (Prokaryotes > Bacteria > Alphaproteobacteria > Pseudorhizobium)
The steps and any description are KEGG's general ones. This genome's genes are matched to them by orthology.
Only part of this genome's gene assignments is listed here.
Class: Metabolism > Metabolism of other amino acids

## Hydroxyproline degradation, trans-4-hydroxy-L-proline => 2-oxoglutarate (module M00948, partly present)
1. Hydroxyproline <=> cis-4-Hydroxy-D-proline (R03296, EC 5.1.1.8). Catalysed by 4-hydroxyproline epimerase: RFYW14_00932.
2. cis-4-Hydroxy-D-proline => 1-Pyrroline-4-hydroxy-2-carboxylate. Reaction R11428.
3. 1-Pyrroline-4-hydroxy-2-carboxylate => 2,5-Dioxopentanoate. 1-Pyrroline-4-hydroxy-2-carboxylate + H2O <=> 2,5-Dioxopentanoate + Ammonia (R02280, EC 3.5.4.22). Catalysed by 1-pyrroline-4-hydroxy-2-carboxylate deaminase: RFYW14_00930.
4. 2,5-Dioxopentanoate => 2-Oxoglutarate. 2,5-Dioxopentanoate + NADP+ + H2O <=> 2-Oxoglutarate + NADPH + H+ (R00264, EC 1.2.1.26). Catalysed by 2,5-dioxopentanoate dehydrogenase: RFYW14_03905.

## Further reactions
  D-Ornithine <=> 5-Amino-2-oxopentanoic acid. D-Ornithine + 2-Oxo acid <=> 5-Amino-2-oxopentanoic acid + D-Amino acid (R02459, EC 2.6.1.21). Catalysed by D-alanine transaminase: RFYW14_01693.
  D-Arginine <=> 5-Guanidino-2-oxopentanoate. D-Arginine + 2-Oxo acid <=> 5-Guanidino-2-oxopentanoate + D-Amino acid (R02924, EC 2.6.1.21). Catalysed by D-alanine transaminase: RFYW14_01693.
  L-Alanine <=> D-Alanine (R00401, EC 5.1.1.1). Catalysed by alanine racemase: RFYW14_01275, RFYW14_04192.
  D-Alanine <=> Pyruvate. D-Alanine + 2-Oxoglutarate <=> Pyruvate + D-Glutamate (R01148, EC 2.6.1.21). Catalysed by D-alanine transaminase: RFYW14_01693.
  D-Alanine => D-Alanyl-D-alanine. ATP + 2 D-Alanine <=> ADP + Orthophosphate + D-Alanyl-D-alanine (R01150, EC 6.3.2.4). Catalysed by D-alanine-D-alanine ligase: RFYW14_02223.
  D-Alanine <=> Pyruvate. D-Amino acid + Pyruvate <=> 2-Oxo acid + D-Alanine (R01344, EC 2.6.1.21). Catalysed by D-alanine transaminase: RFYW14_01693.
  L-Aspartate <=> D-Aspartate (R00491, EC 5.1.1.13). Catalysed by aspartate racemase: RFYW14_02164.
  D-Glutamine => D-Glutamate. D-Glutamine + H2O <=> D-Glutamate + Ammonia (R01579, EC 3.5.1.2). Catalysed by glutaminase: RFYW14_00022, RFYW14_01076; phosphoribosylformylglycinamidine synthase subunit PurQ / glutaminase: RFYW14_01956.
  D-Glutamate => UDP-N-acetylmuramoyl-L-alanyl-D-glutamate. ATP + UDP-N-acetylmuramoyl-L-alanine + D-Glutamate <=> ADP + Orthophosphate + UDP-N-acetylmuramoyl-L-alanyl-D-glutamate (R02783, EC 6.3.2.9). Catalysed by UDP-N-acetylmuramoylalanine--D-glutamate ligase: RFYW14_02228.
  N-Acetyl-D-glutamate <=> N-Acetyl-L-glutamate (R13097, EC 5.1.1.25). Catalysed by L-Ala-D/L-Glu epimerase / N-acetyl-D-glutamate racemase: RFYW14_01765.
  L-Glutamate <=> D-Glutamate (R00260, EC 5.1.1.3). Catalysed by glutamate racemase: RFYW14_02108.
  D-Phenylalanine => Phenylpyruvate. D-Phenylalanine + H2O + Quinone <=> Phenylpyruvate + Ammonia + Hydroquinone (R01374, EC 1.4.5.1). Catalysed by D-amino-acid dehydrogenase: RFYW14_04191, RFYW14_04201.
  D-Phenylalanine <=> Phenylpyruvate. D-Phenylalanine + 2-Oxoglutarate <=> Phenylpyruvate + D-Glutamate (R01582, EC 2.6.1.21). Catalysed by D-alanine transaminase: RFYW14_01693.
  LL-2,6-Diaminoheptanedioate <=> meso-2,6-Diaminoheptanedioate (R02735, EC 5.1.1.7). Catalysed by diaminopimelate epimerase: RFYW14_03442.
  meso-2,6-Diaminoheptanedioate => L-Lysine. meso-2,6-Diaminoheptanedioate <=> L-Lysine + CO2 (R00451, EC 4.1.1.20). Catalysed by diaminopimelate decarboxylase: RFYW14_03311.
  D-Lysine => 6-Amino-2-oxohexanoate. D-Lysine + 2-Oxo acid <=> 6-Amino-2-oxohexanoate + D-Amino acid (R02851, EC 2.6.1.21). Catalysed by D-alanine transaminase: RFYW14_01693.
